# Protein homeostasis > ubiquitin-proteasome system > ubiquitin-fold protein conjugation > SUMO conjugation (sumoylation) > SUMO E3 ligase activities

Organism: Panicum hallii
Source: MapMan bin assignment (PLAZA 5.0)

Protein homeostasis > ubiquitin-proteasome system > ubiquitin-fold protein conjugation > SUMO conjugation (sumoylation) > SUMO E3 ligase activities > E3 ligase (SIZ1) (2):
- Pahal.3G102000
- Pahal.3G102100

Protein homeostasis > ubiquitin-proteasome system > ubiquitin-fold protein conjugation > SUMO conjugation (sumoylation) > SUMO E3 ligase activities > E3 ligase (HPY2/NSE2) (1):
Pahal.3G181100

Identifier: 19.2.2.2.4
Parent bin: Protein homeostasis > ubiquitin-proteasome system > ubiquitin-fold protein conjugation > SUMO conjugation (sumoylation)
Child terms with annotated genes: Protein homeostasis > ubiquitin-proteasome system > ubiquitin-fold protein conjugation > SUMO conjugation (sumoylation) > SUMO E3 ligase activities > E3 ligase (SIZ1) (2); Protein homeostasis > ubiquitin-proteasome system > ubiquitin-fold protein conjugation > SUMO conjugation (sumoylation) > SUMO E3 ligase activities > E3 ligase (HPY2/NSE2) (1)
